MapMan bin: Amino acid metabolism > biosynthesis > shikimate family > shikimate pathway > 3-dehydroquinate dehydratase and shikimate dehydrogenase
Species: Brachypodium distachyon
Database: MapMan bin assignment (PLAZA 5.0)
Identifier: 4.1.5.1.3
Parent bin: Amino acid metabolism > biosynthesis > shikimate family > shikimate pathway

Genes assigned to this bin (2):
- LOC100830448 (bifunctional 3-dehydroquinate dehydratase/shikimate dehydrogenase, chloroplastic)
- LOC100842743 (bifunctional 3-dehydroquinate dehydratase/shikimate dehydrogenase, chloroplastic)
